Nucleotide metabolism > purines > GMP biosynthesis > AMP deaminase activities > membrane-associated AMP deaminase (FAC1)
Solanum lycopersicum, MapMan bin assignment (MapMan store resource 539)

Identifier: 6.1.2.1.1
Parent bin: Nucleotide metabolism > purines > GMP biosynthesis > AMP deaminase activities

Genes assigned to this bin (2):
- LOC101246464 (adenosine monophosphate deaminase)
- LOC101254382 (probable AMP deaminase)
